Path2Models BMID000000142292: Chloroalkane and chloroalkene degradation
Organism: beta proteobacterium CB
3 reactions and 5 genes.
The model assigns no subsystems; reactions are grouped by the KEGG pathway of their KEGG reaction, so a group may be only a fragment of its pathway. Arrows are two-way because the pipeline did not curate directions.

reaction | equation | compartment | EC | gene rule | PMID
MNXR9912_i: Chloroacetic acid halidohydrolase | H(+) + glycolate + Cl(-) <=> chloroacetate + H2O | intracellular | 3.8.1.10, 3.8.1.2, 3.8.1.3, 3.8.1.9 | D521_0819 or D521_0396 or D521_1685 or D521_2054 | -
MNXR15972_i: trans-3-Chloro-2-propene-1-ol:NAD+ oxidoreductase | H(+) + NADH(2-) + trans-3-Chloroallyl aldehyde <=> 3-chloroprop-2-en-1-ol + NAD(+) | intracellular | 1.1.1.1 | D521_1788 | -
MNXR15973_i: cis-3-chloro-2-propene-1-ol:NAD+ oxidoreductase | H(+) + NADH(2-) + cis-3-Chloroallyl aldehyde <=> cis-3-chloroprop-2-en-1-ol + NAD(+) | intracellular | 1.1.1.1 | D521_1788 | -

Genes: D521_0819, D521_0396, D521_1685, D521_2054, D521_1788